A KEGG organism pathway
Organism: Alkalicoccus halolimnae (Prokaryotes > Bacteria > Bacilli > Alkalicoccus)
Genes are placed on KEGG's reference pathway by orthology. The organism may not use every step.

Interactions and regulation (reference wiring, genes placed by orthology):
Orthophosphate is linked to the complex of pstB + pstA + pstC + FTX54_012150 [pstS] (relation type not given).
L-Glutamine is linked to the complex of FTX54_001585 [glnQ] + FTX54_001575 [glnH] (relation type not given).
Orthophosphoric monoester is linked to the complex of phnC + phnE + phnD/FTX54_003450 [phnD] (relation type not given).
Lipopolysaccharide is linked to the complex of FTX54_014805 [wzt] + FTX54_014810 [wzm] (relation type not given).
Fe3+ is linked to the complex of FTX54_003785 [afuC] + FTX54_002020 [afuB] + FTX54_002015 [afuA] (relation type not given).
Molybdate is linked to the complex of FTX54_016550 [modC] + modB + modA (relation type not given).
L-Cystine is linked to the complex of FTX54_003355 [tcyB] + FTX54_003360 [tcyA] (relation type not given).
L-Arginine/L-Lysine/L-Histidine is linked to FTX54_012410 [artR] (relation type not given).
Maltose/Maltodextrin is linked to ugpC (relation type not given).
Betaine/Choline/L-Proline is linked to the complex of FTX54_003755 [proV] + FTX54_003750 [proW] + FTX54_003745 [proX]/FTX54_004240 [proX]/FTX54_005655 [proX] (relation type not given).
Betaine/Choline/L-Proline is linked to the complex of FTX54_001005 [opuA]/FTX54_008800 [opuA] + FTX54_001000 [opuBD]/FTX54_001010 [opuBD] + FTX54_001015 [opuC]/FTX54_008795 [opuC] (relation type not given).
Galactose oligosaccharide/Cyclomaltodextrin/Maltodextrin is linked to the complex of ugpC + FTX54_011955 [ganQ] + FTX54_011960 [ganP] + FTX54_011965 [cycB] (relation type not given).
Melibiose/Raffinose/Isomaltotriose is linked to the complex of ugpC + FTX54_001550 [msmG]/FTX54_002970 [msmG]/FTX54_004380 [msmG] + FTX54_001555 [msmF]/FTX54_002975 [msmF]/FTX54_004375 [msmF] + FTX54_001560 [msmE]/FTX54_002980 [msmE]/FTX54_004370 [msmE] (relation type not given).
Mannitol/D-Sorbitol is linked to ugpC (relation type not given).
D-Methionine is linked to the complex of FTX54_013775 [metN] + FTX54_013770 [metI] + FTX54_013765 [metQ] (relation type not given).
Sucrose/Maltose/alpha,alpha-Trehalose is linked to ugpC (relation type not given).
Dipeptide/Heme/5-Aminolevulinate is linked to FTX54_005625 [dppA] (relation type not given).
alpha,alpha-Trehalose/Maltose is linked to the complex of FTX54_012205 [thuG] + FTX54_012210 [thuF]/FTX54_014605 [thuF] + FTX54_012220 [thuE] (relation type not given).
N-Acetyl-D-glucosamine is linked to the complex of FTX54_001300 [ngcG] + FTX54_001305 [ngcF] + FTX54_001310 [ngcE] (relation type not given).
Cellobiose is linked to the complex of ugpC + FTX54_010895 [cebG] + FTX54_010900 [cebF] + FTX54_010905 [cebE] (relation type not given).
alpha-1,5-L-Arabinobiose/alpha-1,5-L-Arabinotriose/alpha-1,5-L-Arabinotetraose is linked to the complex of ugpC + FTX54_002430 [araQ] + FTX54_002425 [araP] + FTX54_002420 [araN] (relation type not given).
Chitobiose is linked to ugpC (relation type not given).
Manganese is linked to the complex of FTX54_007095 [mntA] + FTX54_007100 [mntB] (relation type not given).
D-Glucose/D-Mannose is linked to ugpC (relation type not given).
Adenosine/Inosine/Uridine is linked to the complex of FTX54_006090 [bmpA] + FTX54_006105 [nupC] + FTX54_006095 [nupA] + FTX54_006100 [nupB] (relation type not given).
Zinc cation is linked to the complex of FTX54_007115 [znuC] + FTX54_007120 [znuB]/FTX54_007125 [znuB] + FTX54_002025 [znuA]/FTX54_010985 [znuA] (relation type not given).
Manganese/Zinc cation is linked to FTX54_006765 [psaA] (relation type not given).
AI-2/D-Ribose/D-Xylose is linked to the complex of FTX54_002205 [rbsA]/FTX54_014725 [rbsA] + rbsC/FTX54_002210 [rbsC] + rbsB/FTX54_002200 [rbsB] (relation type not given).
Biotin is linked to FTX54_013595 [bioY] (relation type not given).
Biotin is linked to the complex of FTX54_000830 [ecfT]/FTX54_005035 [ecfT] + FTX54_000820 [ecfA1] + FTX54_013595 [bioY] + FTX54_000825 [ecfA2] (relation type not given).

Genes:
modA (FTX54_016540): molybdate ABC transporter substrate-binding protein [K02020]
modB (FTX54_016545): molybdate ABC transporter permease subunit [K02018]
FTX54_016550: ABC transporter ATP-binding protein [K02017; EC 7.3.2.5]
FTX54_002015: Fe(3+) ABC transporter substrate-binding protein [K02012]
FTX54_002020: iron ABC transporter permease [K02011]
FTX54_003785: ABC transporter ATP-binding protein [K02010; EC 7.2.2.7]
FTX54_003745: glycine betaine ABC transporter substrate-binding protein [K02002]
FTX54_004240: glycine betaine ABC transporter substrate-binding protein [K02002]
FTX54_005655: glycine betaine ABC transporter substrate-binding protein [K02002]
FTX54_003750: proline/glycine betaine ABC transporter permease [K02001]
FTX54_003755: glycine betaine/L-proline ABC transporter ATP-binding protein [K02000; EC 7.6.2.9]
FTX54_001015: glycine betaine ABC transporter substrate-binding protein [K05845]
FTX54_008795: ABC transporter permease/substrate-binding protein [K05845]
FTX54_001000: ABC transporter permease [K05846]
FTX54_001010: ABC transporter permease [K05846]
FTX54_001005: ABC transporter ATP-binding protein [K05847; EC 7.6.2.9]
FTX54_008800: ABC transporter ATP-binding protein [K05847; EC 7.6.2.9]
ugpC (FTX54_006405): sn-glycerol-3-phosphate ABC transporter ATP-binding protein UgpC [K10112; EC 7.5.2.-]
FTX54_011965: maltose ABC transporter substrate-binding protein [K15770]
FTX54_011960: ABC transporter permease subunit [K15771]
FTX54_011955: sugar ABC transporter permease [K15772]
FTX54_001560: ABC transporter substrate-binding protein [K10117]
FTX54_002980: extracellular solute-binding protein [K10117]
FTX54_004370: extracellular solute-binding protein [K10117]
FTX54_001555: sugar ABC transporter permease [K10118]
FTX54_002975: sugar ABC transporter permease [K10118]
FTX54_004375: sugar ABC transporter permease [K10118]
FTX54_001550: carbohydrate ABC transporter permease [K10119]
FTX54_002970: carbohydrate ABC transporter permease [K10119]
FTX54_004380: carbohydrate ABC transporter permease [K10119]
FTX54_012220: ABC transporter substrate-binding protein [K10236]
FTX54_012210: sugar ABC transporter permease [K10237]
FTX54_014605: sugar ABC transporter permease [K10237]
FTX54_012205: carbohydrate ABC transporter permease [K10238]
FTX54_001310: ABC transporter substrate-binding protein [K10200]
FTX54_001305: sugar ABC transporter permease [K10201]
FTX54_001300: carbohydrate ABC transporter permease [K10202]
FTX54_010905: extracellular solute-binding protein [K10240]
FTX54_010900: sugar ABC transporter permease [K10241]
FTX54_010895: carbohydrate ABC transporter permease [K10242]
FTX54_002420: extracellular solute-binding protein [K17234]
FTX54_002425: sugar ABC transporter permease [K17235]
FTX54_002430: carbohydrate ABC transporter permease [K17236]
FTX54_006090: BMP family ABC transporter substrate-binding protein [K07335]
FTX54_006100: ABC transporter permease [K23535]
FTX54_006105: ABC transporter permease [K23536]
FTX54_006095: ABC transporter ATP-binding protein [K23537]
FTX54_002200: substrate-binding domain-containing protein [K10439]
rbsB (FTX54_014715): ribose ABC transporter substrate-binding protein RbsB [K10439]
FTX54_002210: ABC transporter permease [K10440]
rbsC (FTX54_014720): ribose ABC transporter permease [K10440]
FTX54_002205: ATP-binding cassette domain-containing protein [K10441; EC 7.5.2.7]
FTX54_014725: sugar ABC transporter ATP-binding protein [K10441; EC 7.5.2.7]
rbsD (FTX54_014730): D-ribose pyranase [K06726; EC 5.4.99.62]
FTX54_012150: substrate-binding domain-containing protein [K02040]
pstC (FTX54_012145): phosphate ABC transporter permease subunit PstC [K02037]
pstA (FTX54_012140): phosphate ABC transporter permease PstA [K02038]
pstB (FTX54_012135): phosphate ABC transporter ATP-binding protein PstB [K02036; EC 7.3.2.1]
FTX54_003450: PhnD/SsuA/transferrin family substrate-binding protein [K02044]
phnD (FTX54_010410): phosphate/phosphite/phosphonate ABC transporter substrate-binding protein [K02044]
phnE (FTX54_003460): phosphonate ABC transporter, permease protein PhnE [K02042]
phnE (FTX54_010405): phosphonate ABC transporter, permease protein PhnE [K02042]
phnC (FTX54_003455): phosphonate ABC transporter ATP-binding protein [K02041; EC 7.3.2.2]
phnC (FTX54_010400): phosphonate ABC transporter ATP-binding protein [K02041; EC 7.3.2.2]
FTX54_001575: transporter substrate-binding domain-containing protein [K10036]
FTX54_001585: amino acid ABC transporter ATP-binding protein [K10038; EC 7.4.2.1]
FTX54_003360: transporter substrate-binding domain-containing protein [K02424]
FTX54_003355: amino acid ABC transporter permease [K10009]
FTX54_012410: amino acid ABC transporter ATP-binding protein [K23060; EC 7.4.2.1]
FTX54_013765: MetQ/NlpA family ABC transporter substrate-binding protein [K02073]
FTX54_013770: methionine ABC transporter permease [K02072]
FTX54_013775: methionine ABC transporter ATP-binding protein [K02071]
FTX54_005625: ABC transporter substrate-binding protein [K12368]
FTX54_007100: metal ABC transporter permease [K19976]
FTX54_007095: metal ABC transporter ATP-binding protein [K19973; EC 7.2.2.5]
FTX54_002025: zinc ABC transporter substrate-binding protein [K09815]
FTX54_010985: metal-binding protein ZinT [K09815]
FTX54_007120: metal ABC transporter permease [K09816]
FTX54_007125: metal ABC transporter permease [K09816]
FTX54_007115: metal ABC transporter ATP-binding protein [K09817; EC 7.2.2.20]
FTX54_006765: zinc ABC transporter substrate-binding protein [K19971]
FTX54_013595: biotin transporter BioY [K03523]
FTX54_000830: energy-coupling factor transporter transmembrane protein EcfT [K16785]
FTX54_005035: energy-coupling factor transporter transmembrane component T [K16785]
FTX54_000820: energy-coupling factor transporter ATPase [K16786; EC 7.-.-.-]
FTX54_000825: energy-coupling factor transporter ATPase [K16787; EC 7.-.-.-]
FTX54_014810: ABC transporter permease [K09690]
FTX54_014805: ABC transporter ATP-binding protein [K09691; EC 7.5.2.14]
ftsX (FTX54_014085): permease-like cell division protein FtsX [K09811]
FTX54_014090: ATP-binding cassette domain-containing protein [K09812]
FTX54_006310: hypothetical protein [K16919]
FTX54_006315: ABC transporter ATP-binding protein [K16921]
FTX54_009015: ABC transporter transmembrane domain-containing protein [K18889]
FTX54_009595: ABC transporter ATP-binding protein [K18889]
FTX54_009010: ABC transporter ATP-binding protein [K18890]
FTX54_009590: ABC transporter ATP-binding protein [K18890]
FTX54_005235: ABC transporter ATP-binding protein [K18887]
FTX54_005240: ABC transporter ATP-binding protein [K18888]
cydC (FTX54_004875): thiol reductant ABC exporter subunit CydC [K16012]
cydD (FTX54_004870): thiol reductant ABC exporter subunit CydD [K16013]
FTX54_002080: Vga family ABC-F type ribosomal protection protein [K18231]

Name of this pathway: ABC transporters - Alkalicoccus halolimnae
KEGG pathway ahal02010
Class: Environmental Information Processing > Membrane transport
